Pathway: Glyoxylate and dicarboxylate metabolism - Callorhinchus milii (elephant shark)
KEGG pathway cmk00630
Organism: Callorhinchus milii (elephant shark) (Eukaryotes > Animals > other Vertebrates > Cartilaginous fishes)
The steps and any description are KEGG's general ones. This genome's genes are matched to them by orthology.
Class: Metabolism > Carbohydrate metabolism

Propanoyl-CoA metabolism, propanoyl-CoA => succinyl-CoA (module M00741, complete in this genome)
Step 1: Propanoyl-CoA => (S)-Methylmalonyl-CoA. ATP + Propanoyl-CoA + HCO3- <=> ADP + Orthophosphate + (S)-Methylmalonyl-CoA (R01859, EC 6.4.1.3). Catalysed by propionyl-CoA carboxylase alpha subunit: pcca (103186998); propionyl-CoA carboxylase beta subunit: pccb (103174815).
Step 2: (S)-Methylmalonyl-CoA => (R)-Methylmalonyl-CoA. (R)-Methylmalonyl-CoA <=> (S)-Methylmalonyl-CoA (R02765, EC 5.1.99.1). Catalysed by methylmalonyl-CoA/ethylmalonyl-CoA epimerase: mcee (103179162).
Step 3: (R)-Methylmalonyl-CoA <=> Succinyl-CoA (R00833, EC 5.4.99.2). Catalysed by methylmalonyl-CoA mutase: mmut (103184982).

Photorespiration (module M00532, partly present)
Step 1: D-Ribulose 1,5-bisphosphate => 2-Phosphoglycolate + 3-Phospho-D-glycerate. Reaction R03140. No gene is listed for this step.
Step 2: 2-Phosphoglycolate => Glycolate. 2-Phosphoglycolate + H2O <=> Glycolate + Orthophosphate (R01334, EC 3.1.3.18). Catalysed by phosphoglycolate phosphatase: pgp (103178671).
Step 3: Glycolate + Oxygen <=> Glyoxylate + Hydrogen peroxide (R00475, EC 1.1.3.15). Catalysed by (S)-2-hydroxy-acid oxidase: 103177796, hao2 (103180177), hao1 (103186438).
Step 4: Hydrogen peroxide => Oxygen. 2 Hydrogen peroxide <=> Oxygen + 2 H2O (R00009, EC 1.11.1.6). Catalysed by catalase: cat (103186029).
Step 5: From the product of step 3: Glyoxylate + L-Glutamate => 2-Oxoglutarate + Glycine. Glycine + 2-Oxoglutarate <=> Glyoxylate + L-Glutamate (R00372, EC 2.6.1.44). Catalysed by alanine-glyoxylate transaminase / serine-glyoxylate transaminase / serine-pyruvate transaminase: 103188322.
  Alternative to step 5: Glyoxylate => Glycine. L-Alanine + Glyoxylate <=> Pyruvate + Glycine (R00369, EC 2.6.1.44). Catalysed by alanine-glyoxylate transaminase / serine-glyoxylate transaminase / serine-pyruvate transaminase: 103188322.
Step 6: Glycine => L-Serine. 5,10-Methylenetetrahydrofolate + Glycine + H2O <=> Tetrahydrofolate + L-Serine (R00945, EC 2.1.2.1). Catalysed by glycine hydroxymethyltransferase: shmt2 (103189062), shmt1 (103191185).
Step 7: L-Serine + Glyoxylate <=> Hydroxypyruvate + Glycine (R00588, EC 2.6.1.45). Catalysed by alanine-glyoxylate transaminase / serine-glyoxylate transaminase / serine-pyruvate transaminase: 103188322.
Step 8: Hydroxypyruvate => D-Glycerate. D-Glycerate + NAD+ <=> Hydroxypyruvate + NADH + H+ (R01388, EC 1.1.1.81). Catalysed by glyoxylate/hydroxypyruvate reductase: 103182154. Alternatively: D-Glycerate + NADP+ <=> Hydroxypyruvate + NADPH + H+ (R01392, EC 1.1.1.79, 1.1.1.81). Catalysed by glyoxylate/hydroxypyruvate reductase: 103182154.
Step 9: D-Glycerate => 3-Phospho-D-glycerate. Reaction R01514. No gene is listed for this step.
Step 10: From the product of step 7: Glycine => Ammonia. Glycine + Tetrahydrofolate + NAD+ <=> 5,10-Methylenetetrahydrofolate + Ammonia + CO2 + NADH + H+ (R01221, EC 1.4.1.27). Catalysed by glycine cleavage system P protein (glycine dehydrogenase): gldc (103185467); dihydrolipoyl dehydrogenase: dldh (103189342); glycine cleavage system T protein (aminomethyltransferase): amt (103176711); glycine cleavage system H protein: gcshb (103175957).

Glyoxylate cycle (module M00012, partly present)
Step 1: Acetyl-CoA + Oxaloacetate <=> Citrate. Citrate + CoA <=> Acetyl-CoA + H2O + Oxaloacetate (R00351, EC 2.3.3.1). Catalysed by citrate synthase: cs (103191028).
Step 2: Citrate <=> cis-Aconitate. Citrate <=> cis-Aconitate + H2O (R01325, EC 4.2.1.3). Catalysed by aconitate hydratase: aco1 (103187210), aco2 (103189232).
Step 3: cis-Aconitate <=> Isocitrate. Isocitrate <=> cis-Aconitate + H2O (R01900, EC 4.2.1.3). Catalysed by aconitate hydratase: aco1, aco2.
Step 4: Isocitrate => Glyoxylate. Reaction R00479. No gene is listed for this step.
Step 5: Acetyl-CoA + Glyoxylate => (S)-Malate. Reaction R00472 or R00473 then R10612. No gene is listed for this step.
Step 6: (S)-Malate <=> Oxaloacetate. (S)-Malate + NAD+ <=> Oxaloacetate + NADH + H+ (R00342, EC 1.1.1.37). Catalysed by malate dehydrogenase: 103172058, mdh1ab (103177941); malate dehydrogenase: mdh2 (103186901).

Further reactions
  Acetyl-CoA => Acetoacetyl-CoA. 2 Acetyl-CoA <=> CoA + Acetoacetyl-CoA (R00238, EC 2.3.1.9). Catalysed by acetyl-CoA C-acetyltransferase: 103178593, acat1 (103186520), 103191217, 121848070.
  (2S)-Ethylmalonyl-CoA <=> (2R)-Ethylmalonyl-CoA (R09979, EC 5.1.99.1). Catalysed by methylmalonyl-CoA/ethylmalonyl-CoA epimerase: mcee.
  Glycolate <=> Glyoxylate. Glycolate + NADP+ <=> Glyoxylate + NADPH + H+ (R00465, EC 1.1.1.79). Catalysed by glyoxylate/hydroxypyruvate reductase: 103182154.
  L-Glutamate => L-Glutamine. ATP + L-Glutamate + Ammonia <=> ADP + Orthophosphate + L-Glutamine (R00253, EC 6.3.1.2). Catalysed by glutamine synthetase: 103180406, glulb (103184757).
  Hydroxypyruvate <=> 2-Hydroxy-3-oxopropanoate (R01394, EC 5.3.1.22). Catalysed by hydroxypyruvate isomerase: hyi (103174613).
  D-Glycerate => 2-Phospho-D-glycerate. D-Glycerate + ATP <=> 2-Phospho-D-glycerate + ADP (R08572, EC 2.7.1.165). Catalysed by glycerate 2-kinase: glyctk (103176631).
  Acetate => Acetyl-CoA. ATP + Acetate + CoA <=> AMP + Diphosphate + Acetyl-CoA (R00235, EC 6.2.1.1). Catalysed by acetyl-CoA synthetase: 103172082, 103179202, acss2l (103181051), 103186798.
  4-Hydroxy-2-oxoglutarate <=> Pyruvate + Glyoxylate (R00470, EC 4.1.3.16). Catalysed by 4-hydroxy-2-oxoglutarate aldolase: hoga1 (103172525).
  N-Formylderivatives => Formate. L-Formylkynurenine + H2O <=> Formate + L-Kynurenine (R01959, EC 3.5.1.9). Catalysed by arylformamidase: afmid (103175558).

Modules complete in this genome
  Propanoyl-CoA metabolism, propanoyl-CoA => succinyl-CoA (M00741)
  Glycine cleavage system (M00621)
